Proteasomal Pup-dependent pathway in Kutzneria buriramensis

Class: Protein degradation. Proteins placed by automatic annotation (unreviewed entries).

Other members. Genes: prcB (BCF44_11884, A0A3E0H064), prcA (BCF44_11885, A0A3E0H082), pafA (BCF44_11891, A0A3E0H0U2), pup (BCF44_11883, A0A3E0H0Y5)
